Glycolysis in Nocardioides lianchengensis

Class: Carbohydrate degradation. Proteins placed by automatic annotation (unreviewed entries).

Sub-pathway: D-glyceraldehyde 3-phosphate and glycerone phosphate from D-glucose
Step 2 of 4: glucose-6-phosphate isomerase (EC 5.3.1.9). Genes: pgi (SAMN05421872_106166, A0A1G6SIZ1)
  alpha-D-glucose 6-phosphate = beta-D-fructose 6-phosphate [RHEA:11816]
Step 3 of 4: diphosphate--fructose-6-phosphate 1-phosphotransferase (EC 2.7.1.90). Genes: pfp (SAMN05421872_10317, A0A1G6MUS5)
  beta-D-fructose 6-phosphate + diphosphate = beta-D-fructose 1,6-bisphosphate + phosphate + H(+) [RHEA:13613]
Step 3 of 4: 6-phosphofructokinase (EC 2.7.1.11). Genes: pfkA (SAMN05421872_109207, A0A1G6W7Y9)
  beta-D-fructose 6-phosphate + ATP = beta-D-fructose 1,6-bisphosphate + ADP + H(+) [RHEA:16109]
Step 4 of 4: fructose-bisphosphate aldolase (EC 4.1.2.13). Genes: SAMN05421872_111148 (A0A1G6XZZ2)
  beta-D-fructose 1,6-bisphosphate = D-glyceraldehyde 3-phosphate + dihydroxyacetone phosphate [RHEA:14729]

Sub-pathway: D-glyceraldehyde 3-phosphate from glycerone phosphate
Step 1 of 1: triose-phosphate isomerase (EC 5.3.1.1). Genes: tpiA (SAMN05421872_106156, A0A1G6SHQ4)
  D-glyceraldehyde 3-phosphate = dihydroxyacetone phosphate [RHEA:18585]

Sub-pathway: pyruvate from D-glyceraldehyde 3-phosphate
Step 2 of 5: phosphoglycerate kinase (EC 2.7.2.3). Genes: pgk (SAMN05421872_106155, A0A1G6SHH1)
  (2R)-3-phosphoglycerate + ATP = (2R)-3-phospho-glyceroyl phosphate + ADP [RHEA:14801]
Step 3 of 5: phosphoglycerate mutase (2,3-diphosphoglycerate-dependent) (EC 5.4.2.11); phosphoglycerate mutase (2,3-diphosphoglycerate-independent) (EC 5.4.2.12). Genes: gpmA (SAMN05421872_11644, A0A1G7ARF1)
  (2R)-2-phosphoglycerate = (2R)-3-phosphoglycerate [RHEA:15901]
Step 4 of 5: phosphopyruvate hydratase (EC 4.2.1.11). Genes: eno (SAMN05421872_10917, A0A1G6VQH2)
  (2R)-2-phosphoglycerate = phosphoenolpyruvate + H2O [RHEA:10164]
Step 5 of 5: pyruvate kinase (EC 2.7.1.40). Genes: SAMN05421872_10568 (A0A1G6QXK3)
  pyruvate + ATP = phosphoenolpyruvate + ADP + H(+) [RHEA:18157]
